Organism: Cognatundibacterium oligocarboniphilum. Proteins placed by automatic annotation (unreviewed entries).

Sub-pathway: dinitrogen from nitrate
Step 4 of 4: nitrous-oxide reductase (EC 1.7.2.4). Genes: nosZ (HV832_06900, A0A850QNA5)
  N2 + 2 Fe(III)-[cytochrome c] + H2O = nitrous oxide + 2 Fe(II)-[cytochrome c] + 2 H(+) [RHEA:43108]

Pathway: nitrate reduction (denitrification) (nitrogen metabolism) in Cognatundibacterium oligocarboniphilum.
